MapMan bin: Protein homeostasis > ubiquitin-proteasome system > ubiquitin-fold protein conjugation > Cullin-based ubiquitylation complexes > SKP1-CUL1-FBX (SCF) E3 ubiquitin ligase complexes > UBQ-E2-recruiting component RBX1
Species: Salvia bowleyana
Database: MapMan bin assignment (PLAZA 5.0)
Identifier: 19.2.2.8.1.3
Parent bin: Protein homeostasis > ubiquitin-proteasome system > ubiquitin-fold protein conjugation > Cullin-based ubiquitylation complexes > SKP1-CUL1-FBX (SCF) E3 ubiquitin ligase complexes

Genes assigned to this bin (1):
- SalBow6G2559
